# Tryptophan metabolism - Zunongwangia profunda
KEGG pathway zpr00380
Organism: Zunongwangia profunda (Prokaryotes > Bacteria > Bacteroidota > Zunongwangia)
Derived from the reference map by orthology, which does not show that the pathway is active here.
Class: Metabolism > Amino acid metabolism

[Tryptophan metabolism, tryptophan => kynurenine => 2-aminomuconate (module M00038, partly present)]
Step 1: L-Tryptophan => L-Formylkynurenine. L-Tryptophan + Oxygen <=> L-Formylkynurenine (R00678, EC 1.13.11.11). Catalysed by tryptophan 2,3-dioxygenase: ZPR_0192.
Step 2: L-Formylkynurenine => L-Kynurenine. Reaction R01959. No gene is listed for this step.
Step 3: L-Kynurenine => 3-Hydroxy-L-kynurenine. L-Kynurenine + Oxygen + NADPH + H+ <=> 3-Hydroxy-L-kynurenine + NADP+ + H2O (R01960, EC 1.14.13.9). Catalysed by kynurenine 3-monooxygenase: ZPR_3758.
Step 4: 3-Hydroxy-L-kynurenine => 3-Hydroxyanthranilate. 3-Hydroxy-L-kynurenine + H2O <=> 3-Hydroxyanthranilate + L-Alanine (R02668, EC 3.7.1.3). Catalysed by kynureninase: ZPR_3767.
Step 5: 3-Hydroxyanthranilate => 2-Amino-3-carboxymuconate semialdehyde. 3-Hydroxyanthranilate + Oxygen <=> 2-Amino-3-carboxymuconate semialdehyde (R02665, EC 1.13.11.6). Catalysed by 3-hydroxyanthranilate 3,4-dioxygenase: ZPR_0297.
Step 6: 2-Amino-3-carboxymuconate semialdehyde => 2-Aminomuconate semialdehyde. Reaction R04323. No gene is listed for this step.
Step 7: 2-Aminomuconate semialdehyde => 2-Aminomuconate. Reaction R03889. No gene is listed for this step.

[Further reactions]
  3-Hydroxyanthranilate => Cinnavalininate. 2 3-Hydroxyanthranilate + 4 Oxygen <=> Cinnavalininate + 2 Superoxide + 2 Hydrogen peroxide + 2 H+ (R02670, EC 1.11.1.21, 1.11.1.6). Catalysed by catalase: ZPR_0374, ZPR_3145; catalase-peroxidase: ZPR_3703.
  (Indol-3-yl)acetamide => Indole-3-acetate. (Indol-3-yl)acetamide + H2O <=> Indole-3-acetate + Ammonia (R03096, EC 3.5.1.4). Catalysed by amidase: ZPR_1245.
  L-Formylkynurenine => Formylanthranilate. L-Formylkynurenine + H2O <=> Formylanthranilate + L-Alanine (R03936, EC 3.7.1.3). Catalysed by kynureninase: ZPR_3767.
  L-Kynurenine => Anthranilate. L-Kynurenine + H2O <=> Anthranilate + L-Alanine (R00987, EC 3.7.1.3). Catalysed by kynureninase: ZPR_3767.
  2-Oxoadipate => Glutaryl-CoA. 2-Oxoadipate + CoA + NAD+ <=> Glutaryl-CoA + CO2 + NADH + H+ (R01933, EC 1.2.1.-). Catalysed by dihydrolipoyl dehydrogenase: ZPR_4064, ZPR_0633, ZPR_2851, ZPR_1874; 2-oxoglutarate dehydrogenase E2 component (dihydrolipoamide succinyltransferase): ZPR_4552, ZPR_1235.
  Glutaryl-CoA => Crotonoyl-CoA. Glutaryl-CoA + Electron-transferring flavoprotein <=> Crotonoyl-CoA + Reduced electron-transferring flavoprotein + CO2 (R02488, EC 1.3.8.6). Catalysed by glutaryl-CoA dehydrogenase: ZPR_3639, ZPR_0511.
  Acetoacetyl-CoA => Acetyl-CoA. 2 Acetyl-CoA <=> CoA + Acetoacetyl-CoA (R00238, EC 2.3.1.9). Catalysed by acetyl-CoA C-acetyltransferase: ZPR_2596.
